BANP
Organism: Homo sapiens
Evidence: text mining, prediction, high-throughput screens or automatic expansion of pathway diagrams; not curated as such by hand
Identifier: Q8N9N5
Protein name: Protein BANP

Text-mined or predicted regulation:
- CEBPB (CCAAT/enhancer-binding protein beta) induces transcription of BANP [ExTRI; PMID 20529561]
- NFKB1 complex induces transcription of BANP [ExTRI; PMID 18981184]
- NFKB1+NFKB2 complex induces transcription of BANP [ExTRI; PMID 18981184]
- NFKB1+REL complex induces transcription of BANP [ExTRI; PMID 18981184]
- NFKB1+RELA complex induces transcription of BANP [ExTRI; PMID 18981184]
- NFKB1+RELB complex induces transcription of BANP [ExTRI; PMID 18981184]
- NFKB2 complex induces transcription of BANP [ExTRI; PMID 18981184]
- NFKB2+REL complex induces transcription of BANP [ExTRI; PMID 18981184]
- NFKB2+RELA complex induces transcription of BANP [ExTRI; PMID 18981184]
- NFKB2+RELB complex induces transcription of BANP [ExTRI; PMID 18981184]
- REL complex induces transcription of BANP [ExTRI; PMID 18981184]
- RELA complex induces transcription of BANP [ExTRI; PMID 18981184]
- RELA+RELB complex induces transcription of BANP [ExTRI; PMID 18981184]
- RELB complex induces transcription of BANP [ExTRI; PMID 18981184]
- REL+RELA complex induces transcription of BANP [ExTRI; PMID 18981184]
- REL+RELB complex induces transcription of BANP [ExTRI; PMID 18981184]
- TP53 (Cellular tumor antigen p53) induces transcription of BANP [ExTRI; PMID 17668048]
- Transcription factors without a cited paper, each regulates transcription of BANP: BHLHE22, ELF1, HMGN3, HNF4G, HSF1, NR2F1, SPIB, STAT3, TCF3, ZBTB11, ZBTB16, ZC3H8, ZNF197, ZNF639 [ReMap, DoRothEA confidence D]; BRCA1, MAFF, MAFK, NR3C1, NRF1, SIX5 [ENCODE-proximal]; CEBPA, E2F1, E2F4, EGR1, ESR1, FOS, FOXA1, FOXP1, GATA2, GATA3, HNF4A, MITF, PRDM14, SOX2, SPI1, TFAP2C, VDR [PAZAR, DoRothEA confidence D]; CTCF [PAZAR, ReMap, DoRothEA confidence B]; ETS1 [ENCODE-proximal, PAZAR, DoRothEA confidence D]; MBD1 [ARACNe-GTEx, ReMap, DoRothEA confidence C]; RARA, THAP11 [HOCOMOCO, ReMap, DoRothEA confidence C]; STAT1 [HOCOMOCO, PAZAR, ReMap, DoRothEA confidence B]; ZBTB33 [ENCODE-proximal, ReMap, DoRothEA confidence D]; ZNF263 [ARACNe-GTEx, PAZAR, DoRothEA confidence D]